Tryptophan metabolism - Fusobacterium canifelinum
KEGG pathway fci00380
Organism: Fusobacterium canifelinum (Prokaryotes > Bacteria > Fusobacteriota > Fusobacterium)
Genes are placed on KEGG's reference pathway by orthology. The organism may not use every step.
Class: Metabolism > Amino acid metabolism

[Reactions]
L-Tryptophan => Indole. L-Tryptophan + H2O <=> Indole + Pyruvate + Ammonia (R00673, EC 4.1.99.1). Catalysed by tryptophanase: I6I83_00005.
Indole-3-acetaldehyde => Indole-3-acetate. Indole-3-acetaldehyde + NAD+ + H2O <=> Indole-3-acetate + NADH + H+ (R02678, EC 1.2.1.3). Catalysed by aldehyde dehydrogenase (NAD+): I6I83_09450.
Acetoacetyl-CoA => Acetyl-CoA. 2 Acetyl-CoA <=> CoA + Acetoacetyl-CoA (R00238, EC 2.3.1.9). Catalysed by acetyl-CoA C-acetyltransferase: I6I83_09265.
5-Hydroxyindoleacetaldehyde => 5-Hydroxyindoleacetate. 5-Hydroxyindoleacetaldehyde + NAD+ + H2O <=> 5-Hydroxyindoleacetate + H+ + NADH (R04903, EC 1.2.1.3). Catalysed by aldehyde dehydrogenase (NAD+): I6I83_09450.
